Organism: Castanea mollissima
Source: PlantRegMap (part 2 of 2)

Genes with the motif in their promoter, continued:
maker-scaffold00124-snap-gene-0.34, maker-scaffold00137-augustus-gene-0.30, maker-scaffold00166-snap-gene-1.46, maker-scaffold00176-snap-gene-1.27, maker-scaffold00181-augustus-gene-1.43, maker-scaffold00192-augustus-gene-0.24, maker-scaffold00196-augustus-gene-1.25, maker-scaffold00199-augustus-gene-1.21, maker-scaffold00206-augustus-gene-0.45, maker-scaffold00208-snap-gene-0.39, maker-scaffold00229-augustus-gene-0.43, maker-scaffold00232-augustus-gene-1.25, maker-scaffold00237-snap-gene-0.41, maker-scaffold00249-augustus-gene-0.31, maker-scaffold00256-augustus-gene-0.32, maker-scaffold00259-snap-gene-0.40, maker-scaffold00268-snap-gene-1.17, maker-scaffold00285-augustus-gene-0.37, maker-scaffold00297-snap-gene-1.22, maker-scaffold00306-augustus-gene-1.14, maker-scaffold00310-snap-gene-0.46, maker-scaffold00314-snap-gene-0.36, maker-scaffold00318-snap-gene-1.27, maker-scaffold00319-snap-gene-0.45, maker-scaffold00327-snap-gene-0.44,
maker-scaffold00348-augustus-gene-0.36, maker-scaffold00355-augustus-gene-0.30, maker-scaffold00366-snap-gene-1.8, maker-scaffold00367-augustus-gene-0.31, maker-scaffold00391-snap-gene-0.47, maker-scaffold00413-snap-gene-0.45, maker-scaffold00420-augustus-gene-0.28, maker-scaffold00458-snap-gene-0.44, maker-scaffold00483-augustus-gene-0.30, maker-scaffold00522-augustus-gene-1.11, maker-scaffold00525-snap-gene-0.37, maker-scaffold00527-snap-gene-0.49, maker-scaffold00540-snap-gene-0.40, maker-scaffold00544-augustus-gene-1.7, maker-scaffold00570-augustus-gene-0.26, maker-scaffold00572-snap-gene-0.35, maker-scaffold00581-snap-gene-1.18, maker-scaffold00622-snap-gene-0.54, maker-scaffold00633-snap-gene-0.48, maker-scaffold00636-augustus-gene-0.33, maker-scaffold00638-snap-gene-0.29, maker-scaffold00639-augustus-gene-0.43, maker-scaffold00646-augustus-gene-0.39, maker-scaffold00652-augustus-gene-0.36, maker-scaffold00657-snap-gene-0.38,
maker-scaffold00661-snap-gene-0.41, maker-scaffold00668-snap-gene-0.46, maker-scaffold00669-augustus-gene-0.34, maker-scaffold00671-augustus-gene-0.34, maker-scaffold00685-augustus-gene-0.35, maker-scaffold00699-snap-gene-0.66, maker-scaffold00723-snap-gene-0.46, maker-scaffold00792-augustus-gene-0.30, maker-scaffold00797-augustus-gene-0.23, maker-scaffold00798-augustus-gene-0.49, maker-scaffold00803-augustus-gene-0.38, maker-scaffold00816-augustus-gene-0.44, maker-scaffold00818-augustus-gene-0.53, maker-scaffold00825-augustus-gene-0.42, maker-scaffold00859-augustus-gene-0.54, maker-scaffold00880-snap-gene-0.43, maker-scaffold00882-augustus-gene-0.38, maker-scaffold00931-snap-gene-0.47, maker-scaffold00935-snap-gene-0.31, maker-scaffold00937-snap-gene-0.34, maker-scaffold00941-augustus-gene-0.28, maker-scaffold00961-snap-gene-0.29, maker-scaffold00962-snap-gene-0.44, maker-scaffold01005-augustus-gene-0.38, maker-scaffold01029-snap-gene-0.41,
maker-scaffold01033-augustus-gene-0.27, maker-scaffold01044-snap-gene-0.25, maker-scaffold01111-snap-gene-0.43, maker-scaffold01119-augustus-gene-0.36, maker-scaffold01127-augustus-gene-0.45, maker-scaffold01205-augustus-gene-0.25, maker-scaffold01206-snap-gene-0.26, maker-scaffold01260-snap-gene-0.21, maker-scaffold01292-augustus-gene-0.26, maker-scaffold01305-snap-gene-0.23, maker-scaffold01324-augustus-gene-0.41, maker-scaffold01345-snap-gene-0.42, maker-scaffold01350-augustus-gene-0.28, maker-scaffold01355-augustus-gene-0.27, maker-scaffold01415-augustus-gene-0.29, maker-scaffold01444-snap-gene-0.25, maker-scaffold01460-augustus-gene-0.26, maker-scaffold01469-augustus-gene-0.27, maker-scaffold01507-augustus-gene-0.27, maker-scaffold01541-augustus-gene-0.47, maker-scaffold01610-augustus-gene-0.40, maker-scaffold01642-snap-gene-0.39, maker-scaffold01694-augustus-gene-0.39, maker-scaffold01744-snap-gene-0.38, maker-scaffold01756-augustus-gene-0.23,
maker-scaffold01812-snap-gene-0.40, maker-scaffold01825-augustus-gene-0.32, maker-scaffold01828-augustus-gene-0.22, maker-scaffold01829-augustus-gene-0.23, maker-scaffold01874-snap-gene-0.31, maker-scaffold01882-snap-gene-0.43, maker-scaffold01900-snap-gene-0.49, maker-scaffold01943-augustus-gene-0.30, maker-scaffold01976-snap-gene-0.35, maker-scaffold01983-augustus-gene-0.42, maker-scaffold01987-augustus-gene-0.28, maker-scaffold02023-augustus-gene-0.34, maker-scaffold02029-augustus-gene-0.26, maker-scaffold02046-snap-gene-0.31, maker-scaffold02056-augustus-gene-0.28, maker-scaffold02070-snap-gene-0.33, maker-scaffold02104-augustus-gene-0.29, maker-scaffold02117-augustus-gene-0.32, maker-scaffold02135-augustus-gene-0.28, maker-scaffold02162-snap-gene-0.25, maker-scaffold02162-snap-gene-0.26, maker-scaffold02189-snap-gene-0.39, maker-scaffold02250-snap-gene-0.24, maker-scaffold02266-augustus-gene-0.22, maker-scaffold02285-augustus-gene-0.24,
maker-scaffold02316-augustus-gene-0.28, maker-scaffold02319-augustus-gene-0.30, maker-scaffold02334-snap-gene-0.22, maker-scaffold02362-snap-gene-0.28, maker-scaffold02365-snap-gene-0.17, maker-scaffold02400-augustus-gene-0.9, maker-scaffold02417-augustus-gene-0.20, maker-scaffold02428-augustus-gene-0.20, maker-scaffold02451-snap-gene-0.32, maker-scaffold02484-augustus-gene-0.14, maker-scaffold02530-snap-gene-0.34, maker-scaffold02589-augustus-gene-0.12, maker-scaffold02650-augustus-gene-0.19, maker-scaffold02668-snap-gene-0.26, maker-scaffold02682-augustus-gene-0.24, maker-scaffold02692-augustus-gene-0.20, maker-scaffold02695-augustus-gene-0.25, maker-scaffold02712-augustus-gene-0.32, maker-scaffold02717-snap-gene-0.39, maker-scaffold02751-augustus-gene-0.18, maker-scaffold02763-snap-gene-0.20, maker-scaffold02773-snap-gene-0.33, maker-scaffold02794-snap-gene-0.20, maker-scaffold02812-snap-gene-0.36, maker-scaffold02900-snap-gene-0.25,
maker-scaffold02915-augustus-gene-0.25, maker-scaffold03012-snap-gene-0.27, maker-scaffold03031-snap-gene-0.22, maker-scaffold03056-snap-gene-0.15, maker-scaffold03079-snap-gene-0.28, maker-scaffold03107-augustus-gene-0.19, maker-scaffold03129-augustus-gene-0.14, maker-scaffold03136-snap-gene-0.29, maker-scaffold03178-augustus-gene-0.15, maker-scaffold03327-snap-gene-0.26, maker-scaffold03366-augustus-gene-0.13, maker-scaffold03404-snap-gene-0.34, maker-scaffold03503-augustus-gene-0.14, maker-scaffold03504-snap-gene-0.30, maker-scaffold03538-augustus-gene-0.16, maker-scaffold03541-augustus-gene-0.16, maker-scaffold03546-snap-gene-0.26, maker-scaffold03559-snap-gene-0.31, maker-scaffold03570-augustus-gene-0.12, maker-scaffold03700-snap-gene-0.23, maker-scaffold03807-snap-gene-0.15, maker-scaffold03827-augustus-gene-0.17, maker-scaffold03847-snap-gene-0.24, maker-scaffold03877-snap-gene-0.21, maker-scaffold03909-snap-gene-0.17,
maker-scaffold03921-augustus-gene-0.19, maker-scaffold03999-augustus-gene-0.20, maker-scaffold04049-snap-gene-0.25, maker-scaffold04084-augustus-gene-0.17, maker-scaffold04102-augustus-gene-0.32, maker-scaffold04141-augustus-gene-0.7, maker-scaffold04150-augustus-gene-0.12, maker-scaffold04269-augustus-gene-0.24, maker-scaffold04344-augustus-gene-0.9, maker-scaffold04367-snap-gene-0.15, maker-scaffold04441-snap-gene-0.17, maker-scaffold04480-snap-gene-0.14, maker-scaffold04558-augustus-gene-0.8, maker-scaffold04603-snap-gene-0.26, maker-scaffold04647-augustus-gene-0.9, maker-scaffold04652-snap-gene-0.21, maker-scaffold04709-augustus-gene-0.21, maker-scaffold04732-augustus-gene-0.13, maker-scaffold04746-snap-gene-0.22, maker-scaffold04816-augustus-gene-0.21, maker-scaffold04870-augustus-gene-0.13, maker-scaffold04874-augustus-gene-0.8, maker-scaffold04895-augustus-gene-0.20, maker-scaffold04954-snap-gene-0.17, maker-scaffold04980-augustus-gene-0.6,
maker-scaffold05000-augustus-gene-0.17, maker-scaffold05041-snap-gene-0.17, maker-scaffold05042-augustus-gene-0.7, maker-scaffold05059-augustus-gene-0.11, maker-scaffold05099-snap-gene-0.16, maker-scaffold05124-snap-gene-0.8, maker-scaffold05144-augustus-gene-0.10, maker-scaffold05185-augustus-gene-0.9, maker-scaffold05216-augustus-gene-0.13, maker-scaffold05219-snap-gene-0.17, maker-scaffold05278-snap-gene-0.19, maker-scaffold05280-augustus-gene-0.16, maker-scaffold05335-augustus-gene-0.12, maker-scaffold05458-augustus-gene-0.14, maker-scaffold05478-augustus-gene-0.14, maker-scaffold05494-snap-gene-0.11, maker-scaffold05562-snap-gene-0.24, maker-scaffold05587-snap-gene-0.17, maker-scaffold05605-augustus-gene-0.13, maker-scaffold05644-snap-gene-0.15, maker-scaffold05696-augustus-gene-0.20, maker-scaffold05834-augustus-gene-0.19, maker-scaffold05856-augustus-gene-0.13, maker-scaffold05875-snap-gene-0.19, maker-scaffold06001-augustus-gene-0.10,
maker-scaffold06037-augustus-gene-0.13, maker-scaffold06134-snap-gene-0.27, maker-scaffold06143-snap-gene-0.16, maker-scaffold06371-snap-gene-0.15, maker-scaffold06406-snap-gene-0.14, maker-scaffold06412-augustus-gene-0.14, maker-scaffold06426-augustus-gene-0.4, maker-scaffold06469-augustus-gene-0.10, maker-scaffold06620-augustus-gene-0.11, maker-scaffold06665-augustus-gene-0.11, maker-scaffold06673-snap-gene-0.17, maker-scaffold06692-augustus-gene-0.16, maker-scaffold06748-augustus-gene-0.14, maker-scaffold06835-snap-gene-0.19, maker-scaffold06876-snap-gene-0.9, maker-scaffold07020-snap-gene-0.8, maker-scaffold07054-snap-gene-0.9, maker-scaffold07102-snap-gene-0.19, maker-scaffold07148-snap-gene-0.7, maker-scaffold07511-augustus-gene-0.7, maker-scaffold07644-augustus-gene-0.11, maker-scaffold07677-snap-gene-0.14, maker-scaffold07790-snap-gene-0.15, maker-scaffold07796-snap-gene-0.9, maker-scaffold07834-snap-gene-0.11,
maker-scaffold07895-snap-gene-0.12, maker-scaffold08167-snap-gene-0.17, maker-scaffold08222-augustus-gene-0.10, maker-scaffold08229-augustus-gene-0.8, maker-scaffold08299-augustus-gene-0.10, maker-scaffold08313-snap-gene-0.12, maker-scaffold08332-augustus-gene-0.9, maker-scaffold08404-snap-gene-0.14, maker-scaffold08592-augustus-gene-0.3, maker-scaffold08638-snap-gene-0.12, maker-scaffold08678-augustus-gene-0.11, maker-scaffold08930-augustus-gene-0.15, maker-scaffold09076-augustus-gene-0.11, maker-scaffold09280-snap-gene-0.9, maker-scaffold09299-snap-gene-0.12, maker-scaffold09432-augustus-gene-0.9, maker-scaffold09553-snap-gene-0.8, maker-scaffold09613-snap-gene-0.7, maker-scaffold09824-snap-gene-0.5, maker-scaffold09917-snap-gene-0.12, maker-scaffold10038-snap-gene-0.13, maker-scaffold10077-snap-gene-0.8, maker-scaffold10086-snap-gene-0.8, maker-scaffold10102-snap-gene-0.9, maker-scaffold10140-augustus-gene-0.11,
maker-scaffold10456-augustus-gene-0.11, maker-scaffold10472-augustus-gene-0.6, maker-scaffold10497-augustus-gene-0.7, maker-scaffold10596-snap-gene-0.8, maker-scaffold10634-augustus-gene-0.7, maker-scaffold10793-augustus-gene-0.8, maker-scaffold11226-augustus-gene-0.11, maker-scaffold11271-snap-gene-0.24, maker-scaffold11278-snap-gene-0.7, maker-scaffold11326-snap-gene-0.7, maker-scaffold11380-snap-gene-0.9, maker-scaffold11589-augustus-gene-0.8, maker-scaffold11925-augustus-gene-0.3, maker-scaffold12040-snap-gene-0.9, maker-scaffold12151-augustus-gene-0.2, maker-scaffold12466-snap-gene-0.4, maker-scaffold12576-augustus-gene-0.7, maker-scaffold12933-snap-gene-0.9, maker-scaffold13006-augustus-gene-0.3, maker-scaffold13221-snap-gene-0.8, maker-scaffold13421-snap-gene-0.5, maker-scaffold13585-snap-gene-0.9, maker-scaffold13586-snap-gene-0.9, maker-scaffold13618-snap-gene-0.4, maker-scaffold13648-snap-gene-0.7,
maker-scaffold14596-snap-gene-0.5, maker-scaffold14635-snap-gene-0.2, maker-scaffold14789-snap-gene-0.10, maker-scaffold14873-snap-gene-0.5, maker-scaffold14893-augustus-gene-0.6, maker-scaffold15408-snap-gene-0.5, maker-scaffold15608-snap-gene-0.8, maker-scaffold15613-snap-gene-0.6, maker-scaffold15831-augustus-gene-0.6, maker-scaffold15916-snap-gene-0.5, maker-scaffold15937-snap-gene-0.4, maker-scaffold16081-snap-gene-0.7, maker-scaffold16544-snap-gene-0.3, maker-scaffold16643-snap-gene-0.3, maker-scaffold16935-snap-gene-0.3, maker-scaffold16959-snap-gene-0.2, maker-scaffold17081-augustus-gene-0.1, maker-scaffold17112-augustus-gene-0.3, maker-scaffold17191-augustus-gene-0.2, maker-scaffold17352-augustus-gene-0.6, maker-scaffold17420-snap-gene-0.5, maker-scaffold18650-snap-gene-0.4, maker-scaffold18894-snap-gene-0.3, maker-scaffold19784-snap-gene-0.5, maker-scaffold20165-snap-gene-0.4,
maker-scaffold20749-augustus-gene-0.1, maker-scaffold20750-snap-gene-0.4, maker-scaffold20801-snap-gene-0.1, maker-scaffold21068-snap-gene-0.5, maker-scaffold21375-snap-gene-0.3, maker-scaffold22910-snap-gene-0.3, maker-scaffold23053-snap-gene-0.3, maker-scaffold23227-snap-gene-0.6, maker-scaffold24054-augustus-gene-0.2, maker-scaffold24054-snap-gene-0.4, maker-scaffold24254-augustus-gene-0.3, maker-scaffold24825-snap-gene-0.3, maker-scaffold25824-snap-gene-0.4, maker-scaffold27485-augustus-gene-0.4, maker-scaffold27916-snap-gene-0.6, maker-scaffold28024-augustus-gene-0.3, maker-scaffold28088-snap-gene-0.10, maker-scaffold28192-augustus-gene-0.3, maker-scaffold28201-snap-gene-0.4, maker-scaffold29547-snap-gene-0.4, maker-scaffold29725-snap-gene-0.3, maker-scaffold29756-snap-gene-0.4, maker-scaffold29886-snap-gene-0.5, maker-scaffold30125-snap-gene-0.9, maker-scaffold30869-snap-gene-0.5,
maker-scaffold31015-snap-gene-0.8, maker-scaffold33296-augustus-gene-0.4, maker-scaffold34291-snap-gene-0.2, maker-scaffold35092-snap-gene-0.6, maker-scaffold36136-augustus-gene-0.2, maker-scaffold36395-augustus-gene-0.9, maker-scaffold38987-snap-gene-0.2, maker-scaffold40003-snap-gene-0.7, maker-scaffold40554-snap-gene-0.3, maker-scaffold40727-augustus-gene-0.2, snap_masked-scaffold00063-abinit-gene-0.11, snap_masked-scaffold00206-abinit-gene-1.20, snap_masked-scaffold00385-abinit-gene-1.8, snap_masked-scaffold00525-abinit-gene-1.6, snap_masked-scaffold00526-abinit-gene-0.17, snap_masked-scaffold00531-abinit-gene-1.6, snap_masked-scaffold00536-abinit-gene-0.22, snap_masked-scaffold00711-abinit-gene-0.25, snap_masked-scaffold00853-abinit-gene-0.17, snap_masked-scaffold01198-abinit-gene-0.20, snap_masked-scaffold01307-abinit-gene-0.16, snap_masked-scaffold01464-abinit-gene-0.15, snap_masked-scaffold01968-abinit-gene-0.16, snap_masked-scaffold02245-abinit-gene-0.20, snap_masked-scaffold02422-abinit-gene-0.18,
snap_masked-scaffold02859-abinit-gene-0.26, snap_masked-scaffold04275-abinit-gene-0.5, snap_masked-scaffold04563-abinit-gene-0.3, snap_masked-scaffold04754-abinit-gene-0.6, snap_masked-scaffold05032-abinit-gene-0.6, snap_masked-scaffold06008-abinit-gene-0.9, snap_masked-scaffold06406-abinit-gene-0.5, snap_masked-scaffold07088-abinit-gene-0.13, snap_masked-scaffold07149-abinit-gene-0.15, snap_masked-scaffold07525-abinit-gene-0.7, snap_masked-scaffold08175-abinit-gene-0.6, snap_masked-scaffold08420-abinit-gene-0.11, snap_masked-scaffold08530-abinit-gene-0.5, snap_masked-scaffold10769-abinit-gene-0.5, snap_masked-scaffold11330-abinit-gene-0.3, snap_masked-scaffold11332-abinit-gene-0.8, snap_masked-scaffold11373-abinit-gene-0.2, snap_masked-scaffold11673-abinit-gene-0.3, snap_masked-scaffold12483-abinit-gene-0.3, snap_masked-scaffold12859-abinit-gene-0.1, snap_masked-scaffold14210-abinit-gene-0.9, snap_masked-scaffold15834-abinit-gene-0.2, snap_masked-scaffold17058-abinit-gene-0.2, snap_masked-scaffold18730-abinit-gene-0.2, snap_masked-scaffold20411-abinit-gene-0.4,
snap_masked-scaffold21601-abinit-gene-0.3, snap_masked-scaffold24054-abinit-gene-0.1, snap_masked-scaffold29725-abinit-gene-0.1, snap_masked-scaffold30185-abinit-gene-0.8, snap_masked-scaffold32388-abinit-gene-0.1, snap_masked-scaffold32965-abinit-gene-0.3, snap_masked-scaffold33361-abinit-gene-0.4, snap_masked-scaffold34100-abinit-gene-0.2, snap_masked-scaffold34100-abinit-gene-0.3, snap_masked-scaffold35224-abinit-gene-0.2, snap_masked-scaffold36678-abinit-gene-0.2, snap_masked-scaffold36678-abinit-gene-0.3, snap_masked-scaffold36870-abinit-gene-0.2, snap_masked-scaffold36972-abinit-gene-0.1, snap_masked-scaffold37389-abinit-gene-0.3, snap_masked-scaffold37645-abinit-gene-0.4, snap_masked-scaffold38216-abinit-gene-0.2, snap_masked-scaffold39079-abinit-gene-0.1, snap_masked-scaffold39435-abinit-gene-0.2, snap_masked-scaffold39437-abinit-gene-0.2, snap_masked-scaffold39667-abinit-gene-0.1, snap_masked-scaffold40299-abinit-gene-0.2, snap_masked-scaffold40531-abinit-gene-0.1, snap_masked-scaffold41034-abinit-gene-0.3

Regulon: maker-scaffold04662-augustus-gene-0.23 targets
